Cadherin signaling - Eupeodes corollae
KEGG pathway ecoe04519
Organism: Eupeodes corollae (Eukaryotes > Animals > Insects > Diptera)
Genes are placed on KEGG's reference pathway by orthology. The organism may not use every step.

Interactions and regulation (reference wiring, genes placed by orthology)
  Key: -> activation, -| inhibition, => induced expression, =| repressed expression, --- binding, -+- dissociation, ..> indirect effect, -/- lost interaction, ... state change.
  the complex of Abi + HSPC300 + Hem + Sra-1 -> Arpc5 group (Arpc5, Arpc4, Arpc3A, Arpc1, Arp3, Arp2, Arpc2)
  Arpc5 group -> 129938718 [ACTB_G1] group (129938718 [ACTB_G1], 129944206 [ACTB_G1], 129948255 [ACTB_G1], 129949306 [ACTB_G1], 129952560 [ACTB_G1])
  wg group (wg, Wnt5, Wnt6, wntD, Wnt10) -> the complex of arr + fz2/fz/fz4
  the complex of arr + fz2/fz/fz4 -> dsh
  dsh -| the complex of sgg + Axn + Apc2
  p120ctn -> Vav
  p120ctn -| Rho1
  Vav -> Cdc42; Mtl group (Mtl, RhoL, Rac2, 129953258 [RAC1])
  Rho1 -> 129948210 [ROCK1]
  129948210 [ROCK1] -> IKKbeta (indirect effect)
  IKKbeta -> cact (phosphorylation)
  cact -+- 129938559 [NFKB1]/129942416 [NFKB1]
  arm -> arm (indirect effect)
  arm -+- alpha-Cat
  arm -> nej
  alpha-Cat -| IKKbeta
  sgg -| arm (phosphorylation)
  Axn -> the complex of sgg + Apc2 + 129944375 [CSNK1A]
  p120ctn -> RhoGAPp190
  RhoGAPp190 -| Rho1
  arm --- alpha-Cat
  alpha-Cat --- jub; 129938718 [ACTB_G1] group; cno group (cno, pyd, Vinc, Actn)
  alpha-Cat -> the complex of kibra + Mer
  jub -> the complex of scalloped + yki (indirect effect)
  jub -| the complex of wts + mats
  the complex of wts + mats -| the complex of scalloped + yki (phosphorylation)
  cno group --- 129938718 [ACTB_G1] group
  kibra -> the complex of wts + mats
  Mer -> the complex of sav + hpo
  the complex of sav + hpo -> wts (phosphorylation)
  Tao -> lic (phosphorylation)
  lic -> 129938465 [P38] (phosphorylation)
  129938465 [P38] -> Tao
  Egfr -> Ras64B/Ras85D (indirect effect)
  Dsor1 -> rl (phosphorylation)
  the complex of Abi + HSPC300 + Hem + Sra-1 -> Arpc5 group
  129938718 [ACTB_G1] group -> Rdl group (Rdl, Lcch3, 129942895 [GABRA], 129947927 [GABRA]) (indirect effect)
  Sur-8 -> Ras64B/Ras85D
  Cad99C --- the complex of Tmhs/129950129 [LHFPL] + 129950198 [TMIE] + 129944301 [TMC]/129946723 [TMC]/129951067 [TMC] + Cib2
  Sans/129944264 [USH1C] --- Myo95E group (Myo95E, Myo61F, Myo31DF, ck, 129951665 [MYO7A])
  wg group -> the complex of arr + fz2/fz/fz4
  the complex of arr + fz2/fz/fz4 -> arm (indirect effect)
  arm -> nej
  ds --- ft
  ft --- sdt; Gug
  stan --- the complex of stan + Vang
  kug --- Gug; Abi group (Abi, Hem, Sra-1, HSPC300)
  Vang -> pk/esn
  Wnt5 -> the complex of stan + fz2/fz/fz4
  the complex of stan + fz2/fz/fz4 -> the complex of dsh + dgo
  the complex of dsh + dgo -> DAAM
  the complex of dsh + dgo -> Mtl group (indirect effect)
  DAAM -+- Rho1
  Rho1 -> bsk (indirect effect)
  Mtl group -> bsk (indirect effect)

Genes
  p120ctn (129944555): catenin delta-2 [K23491]
  Vav (129944361): protein vav [K05730]
  Cdc42 (129947015): cdc42 homolog [K04393]
  Mtl (129938727): ras-related C3 botulinum toxin substrate 1 [K04392]
  RhoL (129941134): ras-like GTP-binding protein RhoL [K04392]
  Rac2 (129944343): ras-related protein Rac1 [K04392]
  129953258: ras-related protein Rac1 isoform X1 [K04392]
  Rho1 (129949241): ras-like GTP-binding protein Rho1 isoform X1 [K04513]
  129948210: rho-associated protein kinase 1 isoform X1 [K04514; EC 2.7.11.39]
  arm (129948012): armadillo segment polarity protein isoform X1 [K02105]
  Wnt5 (129949169): protein Wnt-5 [K00444]
  Wnt6 (129952088): protein Wnt-6 [K00445]
  wntD (129942685): wnt inhibitor of Dorsal protein [K00714]
  Wnt10 (129950744): protein Wnt-10b [K01357]
  wg (129950953): protein Wnt-1 [K03209]
  fz4 (129952916): frizzled-4 [K02354]
  fz2 (129943028): frizzled-2 [K02375]
  fz (129938509): frizzled [K02432]
  129946086: frizzled-3 [K04690]
  arr (129942569): low-density lipoprotein receptor-related protein 6 [K03068]
  dsh (129953273): segment polarity protein dishevelled isoform X1 [K02353]
  sgg (129946364): protein kinase shaggy isoform X1 [K03083; EC 2.7.11.26]
  Axn (129954255): axin isoform X1 [K02157]
  Apc2 (129943274): uncharacterized protein LOC129943274 [K02085]
  nej (129948114): histone acetyltransferase p300 isoform X1 [K04498; EC 2.3.1.48]
  alpha-Cat (129942649): catenin alpha isoform X1 [K05691]
  IKKbeta (129939931): inhibitor of nuclear factor kappa-B kinase subunit beta [K07209; EC 2.7.11.10]
  cact (129948803): NF-kappa-B inhibitor cactus [K04734]
  129938559: nuclear factor NF-kappa-B p110 subunit-like [K02580]
  129942416: nuclear factor NF-kappa-B p110 subunit-like [K02580]
  kibra (129953777): protein kibra [K16685]
  Mer (129947537): moesin/ezrin/radixin homolog 2 [K16684]
  mats (129939772): MOB kinase activator-like 1 [K06685]
  wts (129949350): serine/threonine-protein kinase Warts [K08791; EC 2.7.11.1]
  hpo (129949721): serine/threonine-protein kinase hippo [K04412]
  sav (129939460): scaffold protein salvador [K16686]
  yki (129949094): transcriptional coactivator yorkie isoform X1 [K16687]
  scalloped (129948599): protein scalloped isoform X1 [K09448]
  jub (129944357): LIM domain-containing protein jub isoform X1 [K16682]
  129938718: actin, indirect flight muscle [K05692]
  129944206: actin-5, muscle-specific [K05692]
  129948255: actin-5C [K05692]
  129949306: actin, muscle [K05692]
  129952560: actin-87E [K05692]
  cno (129942264): afadin isoform X1 [K05702]
  pyd (129940651): uncharacterized protein LOC129940651 isoform X1 [K05701]
  Vinc (129953190): vinculin [K05700]
  Actn (129948407): alpha-actinin, sarcomeric isoform X1 [K05699]
  RhoGAPp190 (129947912): rho GTPase-activating protein 190 isoform X1 [K05732]
  Egfr (129952338): epidermal growth factor receptor isoform X1 [K04361; EC 2.7.10.1]
  Cad96Ca (129940811): tyrosine kinase receptor Cad96Ca [K04362; EC 2.7.10.1]
  129939889: insulin-like receptor isoform X1 [K05087; EC 2.7.10.1]
  Ras85D (129938974): ras-like protein 1 [K07827]
  Ras64B (129945790): ras-like protein 2 [K07830]
  Dsor1 (129947540): dual specificity mitogen-activated protein kinase kinase dSOR1 isoform X1 [K04368; EC 2.7.12.2]
  rl (129948977): mitogen-activated protein kinase ERK-A [K04371; EC 2.7.11.24]
  Sur-8 (129938800): leucine-rich repeat protein soc-2 homolog [K19613]
  14-3-3zeta (129948845): 14-3-3 protein zeta isoform X1 [K16197]
  129945256: 14-3-3 protein epsilon-like [K06630]
  14-3-3epsilon (129954171): 14-3-3 protein epsilon [K06630]
  Hem (129942938): membrane-associated protein Hem [K05750]
  Abi (129940592): abl interactor 2 [K05751]
  Sra-1 (129938644): cytoplasmic FMR1-interacting protein [K05749]
  HSPC300 (129951335): probable protein BRICK1-B [K05752]
  Arp2 (129948275): actin-related protein 2 isoform X1 [K17260]
  Arp3 (129947024): actin-related protein 3 [K18584]
  Arpc1 (129951523): actin-related protein 2/3 complex subunit 1A-B [K05757]
  Arpc2 (129950197): actin-related protein 2/3 complex subunit 2 [K05758]
  Arpc3A (129940574): actin-related protein 2/3 complex subunit 3 [K05756]
  Arpc4 (129939293): actin-related protein 2/3 complex subunit 4 [K05755]
  Arpc5 (129950050): actin-related protein 2/3 complex subunit 5-C [K05754]
  Fak (129950638): focal adhesion kinase 1 [K05725; EC 2.7.10.2]
  129944375: casein kinase I [K08957; EC 2.7.11.1]
  129940919: uncharacterized protein LOC129940919 [K06704; EC 3.4.24.81]
  kuz (129942202): disintegrin and metalloproteinase domain-containing protein 10 isoform X1 [K06704; EC 3.4.24.81]
  Psn (129939744): presenilin homolog isoform X1 [K04505; EC 3.4.23.-]
  pen-2 (129951580): gamma-secretase subunit pen-2 [K06170]
  Nct (129954237): nicastrin isoform X1 [K06171]
  aph-1 (129950019): gamma-secretase subunit Aph-1 [K06172]
  Pp1alpha-96A (129941043): serine/threonine-protein phosphatase alpha-1 isoform isoform X1 [K06269; EC 3.1.3.16]
  flw (129944543): serine/threonine-protein phosphatase beta isoform isoform X1 [K06269; EC 3.1.3.16]
  drl (129948791): tyrosine-protein kinase Drl [K05128; EC 2.7.10.1]
  dnt (129949630): tyrosine-protein kinase Dnt [K05128; EC 2.7.10.1]
  Drl-2 (129949999): tyrosine-protein kinase Drl [K05128; EC 2.7.10.1]
  Tao (129944581): serine/threonine-protein kinase Tao isoform X1 [K04429; EC 2.7.11.1]
  lic (129946260): dual specificity mitogen-activated protein kinase kinase 3 [K04432; EC 2.7.12.2]
  129938465: mitogen-activated protein kinase p38b-like isoform X1 [K04441; EC 2.7.11.24]
  129942895: gamma-aminobutyric acid receptor alpha-like [K05175]
  129947927: gamma-aminobutyric acid receptor alpha-like [K05175]
  Rdl (129944075): gamma-aminobutyric acid receptor subunit beta isoform X1 [K05181]
  Lcch3 (129947926): gamma-aminobutyric acid receptor subunit beta-like [K05181]
  Cad99C (129953770): cadherin-99C isoform X1 [K16500]
  129944264: rho GTPase-activating protein gacU [K21877]
  Sans (129952430): pre-mRNA splicing regulator USH1G [K21878]
  ck (129939093): myosin-VIIa [K10359]
  129951665: myosin-VIIa isoform X1 [K10359]
  Myo95E (129938527): unconventional myosin-Ib isoform X1 [K10356]
  Myo61F (129938556): unconventional myosin IC isoform X1 [K10356]
  Myo31DF (129949290): unconventional myosin ID [K10356]
  Tmhs (129947972): LHFPL tetraspan subfamily member 3 protein [K23893]
  129950129: LHFPL tetraspan subfamily member 2a protein [K23893]
  129950198: transmembrane inner ear expressed protein [K23907]
  129944301: transmembrane channel-like protein [K21988]
  129946723: transmembrane channel-like protein 5 [K21988]
  129951067: transmembrane channel-like protein 7 [K21988]
  Cib2 (129950902): calcium and integrin-binding family member 2 [K23837]
  ds (129952828): protein dachsous [K16507]
  ft (129952912): cadherin-related tumor suppressor [K16669]
  sdt (129943983): uncharacterized protein LOC129943983 isoform X1 [K06091]
  Gug (129948206): arginine-glutamic acid dipeptide repeats protein isoform X1 [K05628]
  kug (129953875): fat-like cadherin-related tumor suppressor homolog isoform X1 [K16506]
  stan (129948901): protocadherin-like wing polarity protein stan isoform X1 [K04600]
  Vang (129940500): vang-like protein 2 [K04510]
  pk (129949432): protein prickle isoform X1 [K04511]
  esn (129950938): protein espinas [K04511]
  dgo (129950271): uncharacterized protein LOC129950271 isoform X1 [K21435]
  DAAM (129948052): disheveled-associated activator of morphogenesis 1 isoform X1 [K04512]
  bsk (129951673): stress-activated protein kinase JNK [K04440; EC 2.7.11.24]
